Gluconeogenesis in Aerococcus agrisoli

Class: Carbohydrate biosynthesis. Proteins placed by automatic annotation (unreviewed entries).

Member: fructose-bisphosphatase (EC 3.1.3.11). Genes: fbp (EF384_00765, A0A3N4GU58)
  beta-D-fructose 1,6-bisphosphate + H2O = beta-D-fructose 6-phosphate + phosphate [RHEA:11064]
Member: glucose-6-phosphate isomerase (EC 5.3.1.9). Genes: pgi (EF384_02375, A0A3N4GGE5)
  alpha-D-glucose 6-phosphate = beta-D-fructose 6-phosphate [RHEA:11816]
Member: triose-phosphate isomerase (EC 5.3.1.1). Genes: tpiA (EF384_00835, A0A3N4H0X2)
  D-glyceraldehyde 3-phosphate = dihydroxyacetone phosphate [RHEA:18585]
Member: phosphoenolpyruvate carboxykinase (ATP) (EC 4.1.1.49). Genes: EF384_08745 (A0A3N4G8H2)
  oxaloacetate + ATP = phosphoenolpyruvate + ADP + CO2 [RHEA:18617]
